Urea cycle in Aureimonas fodinaquatilis

Class: Nitrogen metabolism. Proteins placed by automatic annotation (unreviewed entries).

Sub-pathway: L-ornithine and urea from L-arginine
Step 1 of 1: arginase (EC 3.5.3.1). Genes: rocF (FPY71_07655, A0A5B0DV88)
  L-arginine + H2O = urea + L-ornithine [RHEA:20569]
